Fatty acid biosynthesis in Megasphaera vaginalis (ex Srinivasan et al. 2021)

Class: Lipid metabolism. Proteins placed by automatic annotation (unreviewed entries).

Member: beta-ketoacyl-[acyl-carrier-protein] synthase III (EC 2.3.1.180); branched-chain beta-ketoacyl-[acyl-carrier-protein] synthase (EC 2.3.1.300). Genes: fabHA (HMPREF1250_0735, U7UK31)
  malonyl-[ACP] + acetyl-CoA + H(+) = 3-oxobutanoyl-[ACP] + CO2 + CoA [RHEA:12080]
  2-methylpropanoyl-CoA + malonyl-[ACP] + H(+) = 4-methyl-3-oxopentanoyl-[ACP] + CO2 + CoA [RHEA:42268]
  3-methylbutanoyl-CoA + malonyl-[ACP] + H(+) = 5-methyl-3-oxohexanoyl-[ACP] + CO2 + CoA [RHEA:42272]
  (2S)-2-methylbutanoyl-CoA + malonyl-[ACP] + H(+) = (4S)-4-methyl-3-oxohexanoyl-[ACP] + CO2 + CoA [RHEA:42276]
Member: 3-oxoacyl-[acyl-carrier-protein] reductase (EC 1.1.1.100). Genes: fabG (HMPREF1250_0737, U7UJN1)
  a (3R)-hydroxyacyl-[ACP] + NADP(+) = a 3-oxoacyl-[ACP] + NADPH + H(+) [RHEA:17397]
Member: beta-ketoacyl-[acyl-carrier-protein] synthase I (EC 2.3.1.41); beta-ketoacyl-[acyl-carrier-protein] synthase II (EC 2.3.1.179). Genes: fabF (HMPREF1250_0740, U7UK47)
  a fatty acyl-[ACP] + malonyl-[ACP] + H(+) = a 3-oxoacyl-[ACP] + holo-[ACP] + CO2 [RHEA:22836]
  (9Z)-hexadecenoyl-[ACP] + malonyl-[ACP] + H(+) = 3-oxo-(11Z)-octadecenoyl-[ACP] + holo-[ACP] + CO2 [RHEA:55040]
Other members. Genes: acpP (HMPREF1250_0738, U7UK09)
